Lipoprotein biosynthesis (N-acyl transfer) in Pseudohaemophilus paraphrohaemolyticus

Class: Protein modification. Proteins placed by automatic annotation (unreviewed entries).

Member: apolipoprotein N-acyltransferase (EC 2.3.1.269). Genes: lnt (DPV92_03640, A0A369ZUC9)
  N-terminal S-1,2-diacyl-sn-glyceryl-L-cysteinyl-[lipoprotein] + a glycerophospholipid = N-acyl-S-1,2-diacyl-sn-glyceryl-L-cysteinyl-[lipoprotein] + a 2-acyl-sn-glycero-3-phospholipid + H(+) [RHEA:48228]
